Organism: Triticum turgidum
Source: MapMan bin assignment (PLAZA 5.0)

Genes assigned to this bin (8):
TRITD4Bv1G158490, TRITD5Av1G255990, TRITD7Av1G272760, TRITD7Bv1G225350, TRITD7Bv1G158080, TRITD7Av1G204550, TRITD6Av1G219690, TRITD4Bv1G204790

MapMan bin: Polyamine metabolism > polyamine degradation > FAD-dependent polyamine oxidase activities > cytosolic polyamine oxidase (PAO1)
Identifier: 8.5.2.1
Parent bin: Polyamine metabolism > polyamine degradation > FAD-dependent polyamine oxidase activities
